Organism: Oryza sativa Japonica Group
Source: MapMan bin assignment (MapMan store resource 541)

Genes assigned to this bin (1):
- LOC4341097 (uncharacterized LOC4341097)

MapMan bin: RNA processing > RNA homeostasis > Exosome complex > associated co-factor activities > Nuclear Exosome Targeting (NEXT) activation complex > component ZCCHC8
Identifier: 16.4.2.2.3.3
Parent bin: RNA processing > RNA homeostasis > Exosome complex > associated co-factor activities > Nuclear Exosome Targeting (NEXT) activation complex
